ATP-dependent chromatin remodeling - Aedes albopictus (Asian tiger mosquito)
KEGG pathway aalb03082
Organism: Aedes albopictus (Asian tiger mosquito) (Eukaryotes > Animals > Insects > Diptera)
Derived from the reference map by orthology, which does not show that the pathway is active here.
Class: Genetic Information Processing > Chromosome

Genes:
  Iswi (109422324): chromatin-remodeling complex ATPase chain Iswi [K11654; EC 5.6.2.-]
  109422326: chromatin-remodeling complex ATPase chain Iswi-like [K11654; EC 5.6.2.-]
  Acf (109431465): bromodomain adjacent to zinc finger domain protein 1A-like [K11655]
  109421509: uncharacterized protein LOC109421509 isoform X1 [K26167]
  109622957: LOW QUALITY PROTEIN: uncharacterized protein LOC109622957 [K26167]
  109418911: chromatin accessibility complex protein 1-like [K11656]
  Chrac-16 (115255815): chromatin accessibility complex protein 1-like [K11656]
  Chrac-14 (109431639): DNA polymerase epsilon subunit 3-like [K02326; EC 2.7.7.7]
  115267496: DNA polymerase epsilon subunit 3-like [K02326; EC 2.7.7.7]
  109400644: LOW QUALITY PROTEIN: nucleosome-remodeling factor subunit NURF301-like [K11728]
  E(bx) (109404578): LOW QUALITY PROTEIN: nucleosome-remodeling factor subunit NURF301 [K11728]
  Caf1-55 (109621259): probable histone-binding protein Caf1 [K10752]
  109398326: chromatin complexes subunit BAP18-like isoform X1 [K23406]
  109429843: LOW QUALITY PROTEIN: chromatin complexes subunit BAP18-like [K23406]
  109400110: LOW QUALITY PROTEIN: inorganic pyrophosphatase [K11726; EC 3.6.1.1]
  Nurf-38 (115263758): inorganic pyrophosphatase-like isoform X1 [K11726; EC 3.6.1.1]
  Mi-2 (109426376): chromodomain-helicase-DNA-binding protein Mi-2 homolog isoform X1 [K11643; EC 5.6.2.-]
  HDAC1 (109399284): histone deacetylase Rpd3 [K06067; EC 3.5.1.98]
  109429076: histone deacetylase Rpd3 [K06067; EC 3.5.1.98]
  MBD-like (109398750): methyl-CpG-binding domain protein 2 isoform X3 [K11590]
  109397184: metastasis-associated protein MTA1 [K11660]
  MTA1-like (109414950): metastasis-associated protein MTA1 isoform X1 [K11660]
  simj (109410789): mediator of RNA polymerase II transcription subunit 12-like isoform X1 [K23194]
  109404455: cyclin-dependent kinase 2-associated protein 2 [K26454]
  109406306: cyclin-dependent kinase 2-associated protein 2 [K26454]
  109408724: ATP-dependent helicase brm-like [K11647; EC 5.6.2.-]
  brm (109428932): LOW QUALITY PROTEIN: ATP-dependent helicase brm [K11647; EC 5.6.2.-]
  Snr1 (109411514): SWI/SNF-related matrix-associated actin-dependent regulator of chromatin subfamily [K11648]
  mor (109411724): LOW QUALITY PROTEIN: SWI/SNF complex subunit SMARCC2 [K11649]
  Bap60 (109401917): brahma-associated protein of 60 kDa-like [K11650]
  109414698: brahma-associated protein of 60 kDa-like [K11650]
  109403668: SWI/SNF-related matrix-associated actin-dependent regulator of chromatin subfamily E member 1 [K11651]
  109397804: actin-5C [K05692]
  109401543: actin-1-like [K05692]
  109401546: actin-1 [K05692]
  109401547: actin, indirect flight muscle isoform X1 [K05692]
  109401551: actin, muscle-type A2-like [K05692]
  109404004: actin-87E [K05692]
  109405344: actin-5C [K05692]
  109408752: actin, muscle-type A2-like [K05692]
  109412623: actin-1-like [K05692]
  109412625: actin, indirect flight muscle-like isoform X1 [K05692]
  109412626: actin-1 [K05692]
  109426671: LOW QUALITY PROTEIN: actin, muscle [K05692]
  109432056: actin-87E [K05692]
  109432057: actin-87E-like [K05692]
  109432714: actin, muscle-type A2-like [K05692]
  115253654: actin-5C [K05692]
  115264648: actin, indirect flight muscle-like isoform X1 [K05692]
  115264649: actin-1-like [K05692]
  115264650: actin-1 [K05692]
  115264653: actin-1-like [K05692]
  115264654: actin, muscle-type A2-like [K05692]
  115264655: actin, muscle-type A2-like [K05692]
  115267287: actin, muscle [K05692]
  115269457: actin-1 [K05692]
  Bap55 (109420922): LOW QUALITY PROTEIN: actin-like protein 6A [K11652]
  115262418: actin-like protein 6A [K11652]
  109408393: LOW QUALITY PROTEIN: trithorax group protein osa-like [K11653]
  109424105: LOW QUALITY PROTEIN: trithorax group protein osa [K11653]
  109398797: zinc finger protein DPF3 [K13196]
  d4 (109417245): zinc finger protein ubi-d4 [K13196]
  109430597: LOW QUALITY PROTEIN: AT-rich interactive domain-containing protein 2 [K11765]
  Bap170 (115254257): LOW QUALITY PROTEIN: AT-rich interactive domain-containing protein 2-like [K11765]
  109423385: protein polybromo-1-like isoform X1 [K11757]
  Brd7-9 (109421345): bromodomain-containing protein 7-like [K11723]
  109432556: bromodomain-containing protein 7-like [K11723]
  Ino80 (109406256): chromatin-remodeling ATPase INO80 [K11665; EC 5.6.2.-]
  115260278: LOW QUALITY PROTEIN: chromatin-remodeling ATPase INO80-like [K11665; EC 5.6.2.-]
  109414259: INO80 complex subunit
  109423753: LOW QUALITY PROTEIN: INO80 complex subunit B-like [K11666]
  109407379: INO80 complex subunit [K11667]
